Organism: Cucumis sativus
Source: MapMan bin assignment (MapMan store resource 536)

Component SCD1 (1):
csav3_1g006540

Component SCD2 (3):
csav3_1g009890, csav3_2g004520, csav3_6g007810

MapMan bin: Vesicle trafficking > exocytic trafficking > exocytosis regulation > Exocyst-associated SCD complex
Identifier: 22.4.2.1
Parent bin: Vesicle trafficking > exocytic trafficking > exocytosis regulation
Child terms with annotated genes: Vesicle trafficking > exocytic trafficking > exocytosis regulation > Exocyst-associated SCD complex > component SCD1 (1); Vesicle trafficking > exocytic trafficking > exocytosis regulation > Exocyst-associated SCD complex > component SCD2 (3)
